Organism: Zostera marina
Source: ZmarinaCyc enzyme list, placed on PMN pathways by enzyme name (computationally predicted pathway/genome database)

Steps:
1. D-glucopyranose 6-phosphate <=> α-D-glucopyranose 1-phosphate (EC 5.4.2.2)
   enzyme: phosphoglucomutase, encoded by Zosma05g08730, Zosma01g13330, Zosma06g02250, Zosma06g02270, Zosma06g05180
2. dTTP + α-D-glucopyranose 1-phosphate + H+ => dTDP-α-D-glucose + diphosphate (EC 2.7.7.24)
   no enzyme is linked to this step in the database
3. dTDP-α-D-glucose => H2O + dTDP-4-dehydro-6-deoxy-α-D-glucopyranose (EC 4.2.1.46)
   no enzyme is linked to this step in the database
4. dTDP-4-dehydro-6-deoxy-α-D-glucopyranose => dTDP-4-dehydro-β-L-rhamnose (EC 5.1.3.13)
   enzyme: dTDP-4-dehydrorhamnose 3,5-epimerase, encoded by Zosma01g24690
5. dTDP-4-dehydro-β-L-rhamnose + NADPH + H+ => dTDP-β-L-rhamnose + NADP+ (EC 1.1.1.133)
   no enzyme is linked to this step in the database

Genes (6): Zosma05g08730, Zosma01g13330, Zosma06g02250, Zosma06g02270, Zosma06g05180, Zosma01g24690

The pathway described above is: dTDP-L-rhamnose biosynthesis

Identifier: DTDPRHAMSYN-PWY
Pathway class: dTDP-sugar Biosynthesis
Evidence in the reference record: experimental

Summary (from the reference record of this pathway):
β-L-rhamnopyranose is a deoxysugar that functions as a building block of the glycan component of the lipopolysaccharide present in ECA, the enterobacterial common antigen, and of the O-antigens of many bacterial species [PMID 11114506, 14670712]. L-rhamnose is also a component of the plant cell wall pectic polysaccharides rhamnogalacturonan type I and rhamnogalacturonan type II and is present in diverse plant secondary metabolites including anthocyanins, flavonoids and triterpenoids. L-rhamnose has also been observed in archaebacteria. For example, it is the terminal saccharide of the tetrasaccharide attached to the surface (S)-layer glycoprotein Asn-498 of the halophilic archaeon Haloferax volcanii [PMID 22029420, 24194539, 24831810]. Some bacteria such as the actinomycete Saccharopolyspora spinosa also utilize β-L-rhamnopyranose as a component of secondary metabolites (see spinosyn A biosynthesis for an example) [PMID 11544225] [PMID 19126547]. Like most deoxysugars, β-L-rhamnopyranose is synthesized in the activated form of a nucleotide sugar - dTDP-β-L-rhamnose. However, at least in some plants, such as mung bean (Vigna radiata), both dTDP-β-L-rhamnose and UDP-β-L-rhamnose act as sugar donors for the rhamnosylation of flavonoids [PMID 13864832]. Biosynthesis starts with α-D-glucopyranose 1-phosphate, which is activated by dTTP and converted to dTDP-4-dehydro-6-deoxy-α-D-glucopyranose in two steps. The first enzyme of the pathway, RmlA (RfbA) (EC 2.7.7.24), catalyzes the transfer of a thymidylmonophosphate nucleotide to α-D-glucopyranose 1-phosphate [PMID 11053865]. The second enzyme, RmlB (EC 4.2.1.46), catalyzes the oxidation of the C4 hydroxyl group of the sugar, followed by dehydration [PMID 10666612, 11243820]. These two steps are common in the synthesis of many modified sugars used for O-antigen synthesis (see superpathway of dTDP-glucose-derived O-antigen building blocks biosynthesis). dTDP-4-dehydro-6-deoxy-α-D-glucopyranose is then converted to dTDP-4-dehydro-β-L-rhamnose by the action of RmlC (EC 5.1.3.13) [PMID 10089454, 10802738]. In most organisms this enzyme only participates in β-L-rhamnopyranose production, although in some streptomyces species it also participates in synthesis of dTDP-4-O-demethyl-β-L-noviose (see dTDP-4-O-demethyl-β-L-noviose biosynthesis) [PMID 15752721]. The final enzyme of this pathway, EC 1.1.1.133, dTDP-4-dehydrorhamnose reductase, reduces the carbon at the 4th position, resulting in β-L-rhamnopyranose [PMID 10666586]. The pathway is ubiquitous and highly conserved in both Gram-positive and Gram-negative bacteria. It is also found in plants, fungi, and lower eukaryotes [PMID 27009306]. The last two enzymatic activities (epimerase and reductase) are performed in plants by one bifunctional enzyme, NRS/ER [PMID 15020741].
